Path2Models BMID000000141562: Pantothenate and CoA biosynthesis
Organism: Burkholderia sp. (strain CCGE1003)
23 reactions and 58 genes.
The model assigns no subsystems; reactions are grouped by the KEGG pathway of their KEGG reaction, so a group may be only a fragment of its pathway. Arrows are two-way because the pipeline did not curate directions.

- H(+) + 2 pyruvate ⇌ CO(2) + 2-acetyllactate in the intracellular. pyruvate:pyruvate acetaldehydetransferase (decarboxylating) (EC 2.2.1.6, 4.1.3.18), encoded by BC1003_1031 or BC1003_2334 or BC1003_2335 or BC1003_3429 or BC1003_4300 or MetaCyc_GBXV_2367_MONOMER.
- H(+) + 2-acetyllactate + NADPH ⇌ NADP(+) + 2,3-dihydroxy-3-methylbutanoate in the intracellular. 2,3-Dihydroxy-3-methylbutanoate:NADP+ oxidoreductase (isomerizing) (EC 1.1.1.86), encoded by BC1003_2333 or MetaCyc_GBXV_2366_MONOMER.
- 2,3-dihydroxy-3-methylbutanoate ⇌ H2O + 3-methyl-2-oxobutanoate in the intracellular. 2,3-Dihydroxy-3-methylbutanoate hydro-lyase (EC 4.2.1.9), encoded by BC1003_0850 or BC1003_3515 or BC1003_3986 or BC1003_5685 or BC1003_5926 or MetaCyc_GBXV_855_MONOMER or MetaCyc_GBXV_3584_MONOMER or MetaCyc_GBXV_4055_MONOMER or MetaCyc_GBXV_5765_MONOMER or MetaCyc_GBXV_6011_MONOMER.
- 3-methyl-2-oxobutanoate + L-glutamate ⇌ L-valine zwitterion + 2-oxoglutarate in the intracellular. L-Valine:2-oxoglutarate aminotransferase (EC 2.6.1.42, 2.6.1.6), encoded by BC1003_2866 or BC1003_1519 or MetaCyc_GBXV_2916_MONOMER.
- (6R)-5,10-methylenetetrahydrofolate + H2O + 3-methyl-2-oxobutanoate ⇌ (6S)-5,6,7,8-tetrahydrofolate + 2-dehydropantoate in the intracellular. 5,10-Methylenetetrahydrofolate:3-methyl-2-oxobutanoate hydroxymethyltransferase (EC 2.1.2.11), encoded by BC1003_0467 or MetaCyc_GBXV_471_MONOMER.
- H(+) + NADPH + 2-dehydropantoate ⇌ NADP(+) + (R)-pantoate in the intracellular. (R)-Pantoate:NADP+ 2-oxidoreductase (EC 1.1.1.169), encoded by BC1003_0697 or BC1003_1629 or BC1003_2108 or BC1003_3747 or BC1003_4205 or BC1003_4290 or BC1003_5198 or BC1003_6049 or MetaCyc_GBXV_702_MONOMER or MetaCyc_GBXV_1655_MONOMER or MetaCyc_GBXV_2134_MONOMER or MetaCyc_GBXV_3816_MONOMER or MetaCyc_GBXV_4274_MONOMER or MetaCyc_GBXV_4359_MONOMER or MetaCyc_GBXV_5273_MONOMER or MetaCyc_GBXV_6134_MONOMER.
- H(+) + uracil + NADPH ⇌ NADP(+) + 5,6-dihydrouracil in the intracellular. 5,6-Dihydrouracil:NADP+ oxidoreductase (EC 1.3.1.1, 1.3.1.2), encoded by MetaCyc_GBXV_1081_MONOMER.
- H2O + 5,6-dihydrouracil ⇌ H(+) + N-carbamoyl-beta-alaninate in the intracellular. 5,6-Dihydrouracil amidohydrolase (EC 3.5.2.2), encoded by BC1003_1075 or MetaCyc_GBXV_1083_MONOMER.
- 2 H(+) + H2O + N-carbamoyl-beta-alaninate ⇌ CO(2) + beta-alanine zwitterion + NH4(+) in the intracellular. N-Carbamoyl-beta-alanine amidohydrolase (EC 3.5.1.6), no gene assigned.
- H(+) + diphosphate(3-) + AMP + (R)-pantothenate ⇌ beta-alanine zwitterion + ATP + (R)-pantoate in the intracellular. (R)-Pantoate:beta-alanine ligase (AMP-forming) (EC 6.3.2.1), encoded by BC1003_0871 or MetaCyc_GBXV_877_MONOMER.
- H(+) + L-aspartate(1-) ⇌ CO(2) + beta-alanine zwitterion in the intracellular. L-aspartate 1-carboxy-lyase (beta-alanine-forming) (EC 4.1.1.11, 4.1.1.15), encoded by BC1003_0870 or MetaCyc_GBXV_876_MONOMER.
- H2O + (R)-pantothenate ⇌ beta-alanine zwitterion + (R)-pantoate in the intracellular. Pantothenate amidohydrolase (EC 3.5.1.22), encoded by BC1003_0871.
- H(+) + N-[(R)-4-phosphonatopantothenoyl]-L-cysteinate ⇌ CO(2) + D-pantetheine 4'-phosphate in the intracellular. N-[(R)-4'-Phosphopantothenoyl]-L-cysteine carboxy-lyase (EC 4.1.1.36), encoded by BC1003_2745 or MetaCyc_GBXV_2795_MONOMER.
- H(+) + D-pantetheine 4'-phosphate + ADP ⇌ pantetheine + ATP in the intracellular. ATP:pantothenate 4'-phosphotransferase (EC 2.7.1.33, 2.7.1.34), encoded by BC1003_0228.
- H(+) + ATP + D-pantetheine 4'-phosphate ⇌ diphosphate(3-) + 3'-dephospho-CoA(2-) in the intracellular. ATP:pantetheine-4'-phosphate adenylyltransferase (EC 2.7.7.3), encoded by BC1003_0306 or MetaCyc_GBXV_309_MONOMER.
- H(+) + CoA + ADP ⇌ ATP + 3'-dephospho-CoA(2-) in the intracellular. ATP:dephospho-CoA 3'-phosphotransferase (EC 2.7.1.24), encoded by BC1003_3041 or MetaCyc_GBXV_3094_MONOMER.
- H2O + 3'-dephospho-CoA(2-) ⇌ 2 H(+) + AMP + D-pantetheine 4'-phosphate in the intracellular. Dephospho-CoA nucleotidohydrolase (EC 3.6.1.9), encoded by BC1003_0306.
- H2O + holo-[acyl-carrier protein] ⇌ apo-[acyl-carrier protein] + D-pantetheine 4'-phosphate in the intracellular. [Acyl-carrier-protein] 4'-pantetheine-phosphohydrolase (EC 3.1.4.14), no gene assigned.
- CoA + apo-[acyl-carrier protein] ⇌ adenosine 3',5'-bisphosphate + holo-[acyl-carrier protein] in the intracellular. CoA:apo-[acyl-carrier-protein] pantetheinephosphotransferase (EC 2.7.8.-, 2.7.8.7), encoded by BC1003_2503 or BC1003_4888 or MetaCyc_GBXV_4962_MONOMER or MetaCyc_GBXV_2544_MONOMER.
- H(+) + diphosphate(3-) + AMP + N-[(R)-4-phosphonatopantothenoyl]-L-cysteinate ⇌ ATP + (R)-4'-phosphopantothenate + L-cysteine zwitterion in the intracellular. (R)-4'-Phosphopantothenate:L-cysteine ligase (EC 6.3.2.5), encoded by BC1003_2745.
- (R)-4'-phosphopantothenate + L-cysteine zwitterion + CTP(3-) ⇌ H(+) + diphosphate(3-) + CMP + N-[(R)-4-phosphonatopantothenoyl]-L-cysteinate in the intracellular. (R)-4'-Phosphopantothenate:L-cysteine ligase (EC 6.3.2.5), encoded by BC1003_2745 or MetaCyc_GBXV_2795_MONOMER.
- H(+) + N-[(R)-4-phosphonatopantothenoyl]-L-cysteinate + ADP ⇌ ATP + N-[(R)-pantothenoyl]-L-cysteinate in the intracellular. ATP:pantothenate 4'-phosphotransferase (EC 2.7.1.33), encoded by BC1003_0228.
- H(+) + (R)-4'-phosphopantothenate + ADP ⇌ ATP + (R)-pantothenate in the intracellular. ATP:pantothenate 4'-phosphotransferase (EC 2.7.1.33), encoded by BC1003_0228 or MetaCyc_GBXV_231_MONOMER.

Genes: BC1003_1075, MetaCyc_GBXV_1083_MONOMER, BC1003_2866, BC1003_1519, MetaCyc_GBXV_2916_MONOMER, BC1003_0850, BC1003_3515, BC1003_3986, BC1003_5685, BC1003_5926, MetaCyc_GBXV_855_MONOMER, MetaCyc_GBXV_3584_MONOMER, MetaCyc_GBXV_4055_MONOMER, MetaCyc_GBXV_5765_MONOMER, MetaCyc_GBXV_6011_MONOMER, BC1003_1031, BC1003_2334, BC1003_2335, BC1003_3429, BC1003_4300, MetaCyc_GBXV_2367_MONOMER, BC1003_0871, MetaCyc_GBXV_877_MONOMER, BC1003_0870, MetaCyc_GBXV_876_MONOMER, BC1003_3041, MetaCyc_GBXV_3094_MONOMER, BC1003_2503, BC1003_4888, MetaCyc_GBXV_4962_MONOMER, MetaCyc_GBXV_2544_MONOMER, BC1003_0228, BC1003_2745, MetaCyc_GBXV_2795_MONOMER, MetaCyc_GBXV_231_MONOMER, BC1003_0697, BC1003_1629, BC1003_2108, BC1003_3747, BC1003_4205, BC1003_4290, BC1003_5198, BC1003_6049, MetaCyc_GBXV_702_MONOMER, MetaCyc_GBXV_1655_MONOMER, MetaCyc_GBXV_2134_MONOMER, MetaCyc_GBXV_3816_MONOMER, MetaCyc_GBXV_4274_MONOMER, MetaCyc_GBXV_4359_MONOMER, MetaCyc_GBXV_5273_MONOMER, MetaCyc_GBXV_6134_MONOMER, BC1003_0467, MetaCyc_GBXV_471_MONOMER, BC1003_2333, MetaCyc_GBXV_2366_MONOMER, BC1003_0306, MetaCyc_GBXV_309_MONOMER, MetaCyc_GBXV_1081_MONOMER